Fatty acid degradation - Dinoroseobacter shibae
KEGG pathway dsh00071
Organism: Dinoroseobacter shibae (Prokaryotes > Bacteria > Alphaproteobacteria > Dinoroseobacter)
The steps and any description are KEGG's general ones. This genome's genes are matched to them by orthology.
Class: Metabolism > Lipid metabolism

## beta-Oxidation (module M00087, partly present)
1) Palmitoyl-CoA => trans-Hexadec-2-enoyl-CoA. Palmitoyl-CoA + FAD <=> trans-Hexadec-2-enoyl-CoA + FADH2 (R01279, EC 1.3.8.7, 1.3.8.8). Catalysed by acyl-CoA dehydrogenase: Dshi_1004, Dshi_1058; long-chain-acyl-CoA dehydrogenase: Dshi_0838.
2) trans-Hexadec-2-enoyl-CoA <=> (S)-3-Hydroxyhexadecanoyl-CoA. (S)-3-Hydroxyhexadecanoyl-CoA <=> trans-Hexadec-2-enoyl-CoA + H2O (R04738, EC 4.2.1.17). Catalysed by 3-hydroxyacyl-CoA dehydrogenase / enoyl-CoA hydratase / 3-hydroxybutyryl-CoA epimerase: fadJ (Dshi_0835).
3) (S)-3-Hydroxyhexadecanoyl-CoA <=> 3-Oxopalmitoyl-CoA. (S)-3-Hydroxyhexadecanoyl-CoA + NAD+ <=> 3-Oxopalmitoyl-CoA + NADH + H+ (R04737, EC 1.1.1.35). Catalysed by 3-hydroxyacyl-CoA dehydrogenase / enoyl-CoA hydratase / 3-hydroxybutyryl-CoA epimerase: fadJ; 3-hydroxyacyl-CoA dehydrogenase: paaF (Dshi_3826).
4) 3-Oxopalmitoyl-CoA <=> Tetradecanoyl-CoA + Acetyl-CoA. Reaction R03991. No gene is listed for this step.
5) Tetradecanoyl-CoA => trans-Tetradec-2-enoyl-CoA. Tetradecanoyl-CoA + FAD <=> trans-Tetradec-2-enoyl-CoA + FADH2 (R03990, EC 1.3.8.7, 1.3.8.8). Catalysed by acyl-CoA dehydrogenase: Dshi_1004, Dshi_1058; long-chain-acyl-CoA dehydrogenase: Dshi_0838.
6) trans-Tetradec-2-enoyl-CoA <=> (S)-3-Hydroxytetradecanoyl-CoA. (S)-3-Hydroxytetradecanoyl-CoA <=> trans-Tetradec-2-enoyl-CoA + H2O (R04740, EC 4.2.1.17). Catalysed by 3-hydroxyacyl-CoA dehydrogenase / enoyl-CoA hydratase / 3-hydroxybutyryl-CoA epimerase: fadJ.
7) (S)-3-Hydroxytetradecanoyl-CoA <=> 3-Oxotetradecanoyl-CoA. (S)-3-Hydroxytetradecanoyl-CoA + NAD+ <=> 3-Oxotetradecanoyl-CoA + NADH (R04739, EC 1.1.1.35). Catalysed by 3-hydroxyacyl-CoA dehydrogenase / enoyl-CoA hydratase / 3-hydroxybutyryl-CoA epimerase: fadJ; 3-hydroxyacyl-CoA dehydrogenase: paaF.
8) 3-Oxotetradecanoyl-CoA <=> Lauroyl-CoA + Acetyl-CoA. Reaction R03858. No gene is listed for this step.
9) Lauroyl-CoA => 2-trans-Dodecenoyl-CoA. Lauroyl-CoA + FAD <=> 2-trans-Dodecenoyl-CoA + FADH2 (R03857, EC 1.3.8.7, 1.3.8.8). Catalysed by acyl-CoA dehydrogenase: Dshi_1004, Dshi_1058; long-chain-acyl-CoA dehydrogenase: Dshi_0838.
10) 2-trans-Dodecenoyl-CoA <=> (S)-3-Hydroxydodecanoyl-CoA. (S)-3-Hydroxydodecanoyl-CoA <=> 2-trans-Dodecenoyl-CoA + H2O (R04170, EC 4.2.1.17). Catalysed by 3-hydroxyacyl-CoA dehydrogenase / enoyl-CoA hydratase / 3-hydroxybutyryl-CoA epimerase: fadJ.
11) (S)-3-Hydroxydodecanoyl-CoA <=> 3-Oxododecanoyl-CoA. (S)-3-Hydroxydodecanoyl-CoA + NAD+ <=> 3-Oxododecanoyl-CoA + NADH + H+ (R04741, EC 1.1.1.35). Catalysed by 3-hydroxyacyl-CoA dehydrogenase / enoyl-CoA hydratase / 3-hydroxybutyryl-CoA epimerase: fadJ; 3-hydroxyacyl-CoA dehydrogenase: paaF.
12) 3-Oxododecanoyl-CoA <=> Decanoyl-CoA + Acetyl-CoA. Reaction R04742. No gene is listed for this step.
13) Decanoyl-CoA => trans-Dec-2-enoyl-CoA. Decanoyl-CoA + FAD <=> trans-Dec-2-enoyl-CoA + FADH2 (R04754, EC 1.3.8.7, 1.3.8.8). Catalysed by acyl-CoA dehydrogenase: Dshi_1004, Dshi_1058; long-chain-acyl-CoA dehydrogenase: Dshi_0838.
14) trans-Dec-2-enoyl-CoA <=> (S)-Hydroxydecanoyl-CoA. (S)-Hydroxydecanoyl-CoA <=> trans-Dec-2-enoyl-CoA + H2O (R04744, EC 4.2.1.17). Catalysed by 3-hydroxyacyl-CoA dehydrogenase / enoyl-CoA hydratase / 3-hydroxybutyryl-CoA epimerase: fadJ.
15) (S)-Hydroxydecanoyl-CoA <=> 3-Oxodecanoyl-CoA. (S)-Hydroxydecanoyl-CoA + NAD+ <=> 3-Oxodecanoyl-CoA + NADH + H+ (R04743, EC 1.1.1.35). Catalysed by 3-hydroxyacyl-CoA dehydrogenase: paaF.
16) 3-Oxodecanoyl-CoA <=> Octanoyl-CoA + Acetyl-CoA. Reaction R03778. No gene is listed for this step.
17) Octanoyl-CoA => trans-Oct-2-enoyl-CoA. Octanoyl-CoA + FAD <=> trans-Oct-2-enoyl-CoA + FADH2 (R03777, EC 1.3.8.7, 1.3.8.8). Catalysed by acyl-CoA dehydrogenase: Dshi_1004, Dshi_1058; long-chain-acyl-CoA dehydrogenase: Dshi_0838.
18) trans-Oct-2-enoyl-CoA <=> (S)-3-Hydroxyoctanoyl-CoA. (S)-3-Hydroxyoctanoyl-CoA <=> trans-Oct-2-enoyl-CoA + H2O (R04746, EC 4.2.1.17). Catalysed by 3-hydroxyacyl-CoA dehydrogenase / enoyl-CoA hydratase / 3-hydroxybutyryl-CoA epimerase: fadJ.
19) (S)-3-Hydroxyoctanoyl-CoA <=> 3-Oxooctanoyl-CoA. (S)-3-Hydroxyoctanoyl-CoA + NAD+ <=> 3-Oxooctanoyl-CoA + NADH + H+ (R04745, EC 1.1.1.35). Catalysed by 3-hydroxyacyl-CoA dehydrogenase / enoyl-CoA hydratase / 3-hydroxybutyryl-CoA epimerase: fadJ; 3-hydroxyacyl-CoA dehydrogenase: paaF.
20) 3-Oxooctanoyl-CoA <=> Hexanoyl-CoA + Acetyl-CoA. Reaction R04747. No gene is listed for this step.
21) Hexanoyl-CoA => trans-Hex-2-enoyl-CoA. Hexanoyl-CoA + FAD <=> trans-Hex-2-enoyl-CoA + FADH2 (R04751, EC 1.3.8.7, 1.3.8.8). Catalysed by acyl-CoA dehydrogenase: Dshi_1004, Dshi_1058; long-chain-acyl-CoA dehydrogenase: Dshi_0838.
22) trans-Hex-2-enoyl-CoA <=> (S)-Hydroxyhexanoyl-CoA. (S)-Hydroxyhexanoyl-CoA <=> trans-Hex-2-enoyl-CoA + H2O (R04749, EC 4.2.1.17). Catalysed by 3-hydroxyacyl-CoA dehydrogenase / enoyl-CoA hydratase / 3-hydroxybutyryl-CoA epimerase: fadJ.
23) (S)-Hydroxyhexanoyl-CoA <=> 3-Oxohexanoyl-CoA. (S)-Hydroxyhexanoyl-CoA + NAD+ <=> 3-Oxohexanoyl-CoA + NADH + H+ (R04748, EC 1.1.1.35). Catalysed by 3-hydroxyacyl-CoA dehydrogenase / enoyl-CoA hydratase / 3-hydroxybutyryl-CoA epimerase: fadJ; 3-hydroxyacyl-CoA dehydrogenase: paaF.
24) 3-Oxohexanoyl-CoA <=> Butanoyl-CoA + Acetyl-CoA. Acetyl-CoA + Butanoyl-CoA <=> CoA + 3-Oxohexanoyl-CoA (R01177, EC 2.3.1.9). Catalysed by acetyl-CoA C-acetyltransferase: atoB (Dshi_3066), bktB (Dshi_3331), thlA (Dshi_0074), fadA (Dshi_0836).
25) Butanoyl-CoA => Crotonoyl-CoA. Butanoyl-CoA + FAD <=> FADH2 + Crotonoyl-CoA (R01175, EC 1.3.8.7). Catalysed by acyl-CoA dehydrogenase: Dshi_1004, Dshi_1058.
26) Crotonoyl-CoA <=> (S)-3-Hydroxybutanoyl-CoA. (S)-3-Hydroxybutanoyl-CoA <=> Crotonoyl-CoA + H2O (R03026, EC 4.2.1.17). Catalysed by 3-hydroxyacyl-CoA dehydrogenase / enoyl-CoA hydratase / 3-hydroxybutyryl-CoA epimerase: fadJ.
27) (S)-3-Hydroxybutanoyl-CoA <=> Acetoacetyl-CoA. (S)-3-Hydroxybutanoyl-CoA + NAD+ <=> Acetoacetyl-CoA + NADH + H+ (R01975, EC 1.1.1.35). Catalysed by 3-hydroxyacyl-CoA dehydrogenase / enoyl-CoA hydratase / 3-hydroxybutyryl-CoA epimerase: fadJ; 3-hydroxyacyl-CoA dehydrogenase: paaF.
28) Acetoacetyl-CoA <=> Acetyl-CoA. 2 Acetyl-CoA <=> CoA + Acetoacetyl-CoA (R00238, EC 2.3.1.9). Catalysed by acetyl-CoA C-acetyltransferase: atoB, bktB, thlA, fadA.

## Further reactions
Hexadecanoic acid <=> Palmitoyl-CoA. ATP + Hexadecanoic acid + CoA <=> AMP + Palmitoyl-CoA + Diphosphate (R01280, EC 6.2.1.3). Catalysed by long-chain-fatty-acid---CoA ligase: fadD4 (Dshi_1000), fadD3 (Dshi_0373).
(S)-3-Hydroxybutanoyl-CoA <=> (R)-3-Hydroxybutanoyl-CoA (R03276, EC 5.1.2.3). Catalysed by 3-hydroxyacyl-CoA dehydrogenase / enoyl-CoA hydratase / 3-hydroxybutyryl-CoA epimerase: fadJ.
Glutaryl-CoA => Crotonoyl-CoA. Glutaryl-CoA + FAD <=> FADH2 + Crotonoyl-CoA + CO2 (R02487, EC 1.3.8.6). Catalysed by glutaryl-CoA dehydrogenase: Dshi_2357.
Primary alcohol <=> Aldehyde. Primary alcohol + NAD+ <=> Aldehyde + NADH + H+ (R00623, EC 1.1.1.1). Catalysed by alcohol dehydrogenase: Dshi_1078; S-(hydroxymethyl)glutathione dehydrogenase / alcohol dehydrogenase: adhI (Dshi_0103), Dshi_0473; alcohol dehydrogenase, propanol-preferring: adhA (Dshi_0931).
Aldehyde <=> Fatty acid. Aldehyde + NAD+ + H2O <=> Fatty acid + NADH + H+ (R00631, EC 1.2.1.3). Catalysed by aldehyde dehydrogenase (NAD+): ald (Dshi_3017), puuC (Dshi_3021), Dshi_1430.
Fatty acid => omega-Hydroxy fatty acid. Fatty acid + Oxygen + 2 Reduced rubredoxin + 2 H+ <=> omega-Hydroxy fatty acid + 2 Oxidized rubredoxin + H2O (R01347, EC 1.14.15.3). Catalysed by alkane 1-monooxygenase: alkB1 (Dshi_0027).
Oxidized rubredoxin => Reduced rubredoxin. 2 Reduced rubredoxin + NAD+ + H+ <=> 2 Oxidized rubredoxin + NADH (R02000, EC 1.18.1.3). Catalysed by 3-phenylpropionate/trans-cinnamate dioxygenase ferredoxin reductase component: Dshi_0114.
Reduced rubredoxin + Alkane => Primary alcohol + Oxidized rubredoxin. Alkane + 2 Reduced rubredoxin + Oxygen + 2 H+ <=> 2 Oxidized rubredoxin + Primary alcohol + H2O (R02281, EC 1.14.15.3). Catalysed by alkane 1-monooxygenase: alkB1.

## Compounds on the reference map, across all species
CoA; Acetyl-CoA; Aldehyde; Butanoyl-CoA; Palmitoyl-CoA; Fatty acid; Primary alcohol; Acyl-carrier protein; Hexadecanoic acid; Acetoacetyl-CoA; Reduced rubredoxin; Oxidized rubredoxin; Glutarate; Hexadecanal; Glutaryl-CoA; Long-chain fatty acid; 1-Hexadecanol; Crotonoyl-CoA; (S)-3-Hydroxybutanoyl-CoA; Alkane; Lauroyl-CoA; Octanoyl-CoA; Tetradecanoyl-CoA; L-Palmitoylcarnitine; 2-trans-Dodecenoyl-CoA; omega-Hydroxy fatty acid; (R)-3-Hydroxybutanoyl-CoA; alpha-Hydroxy fatty acid; (S)-3-Hydroxyhexadecanoyl-CoA; 3-Oxopalmitoyl-CoA; (S)-3-Hydroxytetradecanoyl-CoA; 3-Oxotetradecanoyl-CoA; (S)-3-Hydroxydodecanoyl-CoA; 3-Oxododecanoyl-CoA; (S)-Hydroxydecanoyl-CoA; 3-Oxodecanoyl-CoA; (S)-3-Hydroxyoctanoyl-CoA; 3-Oxooctanoyl-CoA; (S)-Hydroxyhexanoyl-CoA; 3-Oxohexanoyl-CoA; Hexanoyl-CoA; trans-Hex-2-enoyl-CoA; trans-Hexadec-2-enoyl-CoA; trans-Tetradec-2-enoyl-CoA; Decanoyl-CoA; trans-Dec-2-enoyl-CoA; trans-Oct-2-enoyl-CoA; trans,cis-Lauro-2,6-dienoyl-CoA; cis,cis-3,6-Dodecadienoyl-CoA; Long-chain acyl-[acyl-carrier protein]

## Modules complete in this genome
beta-Oxidation, acyl-CoA synthesis (M00086)

## Related pathways
Citrate cycle (TCA cycle); Fatty acid biosynthesis; Glycerolipid metabolism; Glyoxylate and dicarboxylate metabolism; Butanoate metabolism
